Pathway: Glycolysis / Gluconeogenesis - Candidatus Kinetoplastidibacterium kentomonadis
KEGG pathway kso00010
Organism: Candidatus Kinetoplastidibacterium kentomonadis (Prokaryotes > Bacteria > Betaproteobacteria > Kinetoplastidibacterium)
The steps and any description are KEGG's general ones. This genome's genes are matched to them by orthology.
Class: Metabolism > Carbohydrate metabolism

Pyruvate oxidation, pyruvate => acetyl-CoA (module M00307, complete in this genome)
1) Pyruvate + Thiamin diphosphate => 2-(alpha-Hydroxyethyl)thiamine diphosphate. Pyruvate + Thiamin diphosphate <=> 2-(alpha-Hydroxyethyl)thiamine diphosphate + CO2 (R00014, EC 1.2.4.1). Catalysed by pyruvate dehydrogenase E1 component: aceE (CKSOR_00283).
2) 2-(alpha-Hydroxyethyl)thiamine diphosphate + Enzyme N6-(lipoyl)lysine <=> [Dihydrolipoyllysine-residue acetyltransferase] S-acetyldihydrolipoyllysine + Thiamin diphosphate (R03270, EC 1.2.4.1). Catalysed by pyruvate dehydrogenase E1 component: aceE.
3) [Dihydrolipoyllysine-residue acetyltransferase] S-acetyldihydrolipoyllysine <=> Acetyl-CoA + Enzyme N6-(dihydrolipoyl)lysine. Acetyl-CoA + Enzyme N6-(dihydrolipoyl)lysine <=> CoA + [Dihydrolipoyllysine-residue acetyltransferase] S-acetyldihydrolipoyllysine (R02569, EC 2.3.1.12). Catalysed by pyruvate dehydrogenase E2 component (dihydrolipoyllysine-residue acetyltransferase): aceF (CKSOR_00284).
Alternative to steps 1-3: Pyruvate => Acetyl-CoA. Pyruvate + CoA + NAD+ <=> Acetyl-CoA + CO2 + NADH + H+ (R00209, EC 1.2.1.104). Catalysed by pyruvate dehydrogenase E1 component: aceE; dihydrolipoyl dehydrogenase: lpdA (CKSOR_00285), lpd (CKSOR_00424); pyruvate dehydrogenase E2 component (dihydrolipoyllysine-residue acetyltransferase): aceF.
4) Enzyme N6-(dihydrolipoyl)lysine <=> Enzyme N6-(lipoyl)lysine. Enzyme N6-(dihydrolipoyl)lysine + NAD+ <=> Enzyme N6-(lipoyl)lysine + NADH + H+ (R07618, EC 1.8.1.4). Catalysed by dihydrolipoyl dehydrogenase: lpdA, lpd.

Gluconeogenesis, oxaloacetate => fructose-6P (module M00003, partly present)
1) Oxaloacetate => Phosphoenolpyruvate. Reaction R00431 or R00726 or R00341. No gene is listed for this step.
2) Phosphoenolpyruvate <=> 2-Phospho-D-glycerate. 2-Phospho-D-glycerate <=> Phosphoenolpyruvate + H2O (R00658, EC 4.2.1.11). Catalysed by enolase 1/2/3: eno (CKSOR_00430).
3) 2-Phospho-D-glycerate <=> 3-Phospho-D-glycerate (R01518, EC 5.4.2.11). Catalysed by 2,3-bisphosphoglycerate-dependent phosphoglycerate mutase: gpmA (CKSOR_00609).
4) 3-Phospho-D-glycerate <=> 3-Phospho-D-glyceroyl phosphate. ATP + 3-Phospho-D-glycerate <=> ADP + 3-Phospho-D-glyceroyl phosphate (R01512, EC 2.7.2.3). Catalysed by phosphoglycerate kinase: pgk (CKSOR_00129).
5) 3-Phospho-D-glyceroyl phosphate <=> D-Glyceraldehyde 3-phosphate. D-Glyceraldehyde 3-phosphate + Orthophosphate + NAD+ <=> 3-Phospho-D-glyceroyl phosphate + NADH + H+ (R01061, EC 1.2.1.12). Catalysed by glyceraldehyde 3-phosphate dehydrogenase (phosphorylating): epd (CKSOR_00128).
6) D-Glyceraldehyde 3-phosphate <=> Glycerone phosphate (R01015, EC 5.3.1.1). Catalysed by triosephosphate isomerase (TIM): tpiA (CKSOR_00488).
7) Glycerone phosphate + D-Glyceraldehyde 3-phosphate <=> D-Fructose 1,6-bisphosphate. D-Fructose 1,6-bisphosphate <=> Glycerone phosphate + D-Glyceraldehyde 3-phosphate (R01068, EC 4.1.2.13). Catalysed by fructose-bisphosphate aldolase, class II: fda (CKSOR_00131).
8) D-Fructose 1,6-bisphosphate => D-Fructose 6-phosphate. D-Fructose 1,6-bisphosphate + H2O <=> D-Fructose 6-phosphate + Orthophosphate (R00762, EC 3.1.3.11). Catalysed by fructose-1,6-bisphosphatase I: fbp (CKSOR_00350).

Further reactions
Pyruvate <=> Phosphoenolpyruvate. ATP + Pyruvate + H2O <=> AMP + Phosphoenolpyruvate + Orthophosphate (R00199, EC 2.7.9.2). Catalysed by pyruvate, water dikinase: ppsA (CKSOR_00315).
D-Glucose 1-phosphate <=> alpha-D-Glucose 6-phosphate (R00959, EC 5.4.2.2). Catalysed by phosphomannomutase / phosphoglucomutase: algC (CKSOR_00093).

Modules complete in this genome
Pyruvate oxidation, pyruvate => acetyl-CoA (M00307)
